Pathway: cGMP-PKG signaling pathway - Felis catus (domestic cat)
KEGG pathway fca04022
Organism: Felis catus (domestic cat) (Eukaryotes > Animals > Mammals > Carnivora)
Projected from a reference pathway through KEGG orthologs, so not all of it need apply to this organism.
Class: Environmental Information Processing > Signal transduction

Cyclic GMP (cGMP) is the intracellular second messenger that mediates the action of nitric oxide (NO) and natriuretic peptides (NPs), regulating a broad array of physiologic processes. The elevated intracellular cGMP level exerts its physiological action through two forms of cGMP-dependent protein kinase (PKG), cGMP-regulated phosphodiesterases (PDE2, PDE3) and cGMP-gated cation channels, among which PKGs might be the primary mediator. PKG1 isoform-specific activation of established substrates leads to reduction of cytosolic calcium concentration and/or decrease in the sensitivity of myofilaments to Ca2+ (Ca2+-desensitization), resulting in smooth muscle relaxation. In cardiac myocyte, PKG directly phosphorylates a member of the transient potential receptor canonical channel family, TRPC6, suppressing this nonselective ion channel's Ca2+ conductance, G-alpha-q agonist-induced NFAT activation, and myocyte hypertrophic responses. PKG also opens mitochondrial ATP-sensitive K+ (mitoKATP) channels and subsequent release of ROS triggers cardioprotection.

## Interactions and regulation (reference wiring, genes placed by orthology)
  AGTR1 group (AGTR1, EDNRA, EDNRB, ADRA1A, ADRA1B, ADRA1D, ADRA2A, ADRA2B, ADRA2C, 111559103 [ADRA2A]) activates GNAQ/GNA11 and GNA12/GNA13.
  AGTR1 group indirectly activates TRPC6.
  GNAQ/GNA11 activates PLCB2 group (PLCB2, PLCB3, PLCB1, PLCB4).
  PLCB2 group activates D-myo-Inositol 1,4,5-trisphosphate.
  D-myo-Inositol 1,4,5-trisphosphate activates ITPR1/ITPR2/ITPR3.
  GNA12/GNA13 indirectly activates RHOA.
  RHOA activates ROCK1/ROCK2.
  ROCK1/ROCK2 inhibits PPP1CC group (PPP1CC, PPP1CB, PPP1CA, PPP1R12A) by phosphorylation.
  PPP1CC group inhibits MYL9 by phosphorylation.
  PPP3CA group (PPP3CA, PPP3CB, PPP3CC, PPP3R2, PPP3R1) activates NFATC1 group (NFATC1, NFATC2, NFATC3, NFATC4) by dephosphorylation.
  NFATC1 group binds MEF2A group (MEF2A, MEF2B, MEF2C, MEF2D) and the complex of GATA4 + SRF.
  NFATC1 group induces expression of MYH7/MYH6, NPPB and TRPC6.
  Calcium cation activates CALM2 group (CALM2, CALM3, CALM1, CALML6, CALML4, 101099307 [CALM], 102902667 [CALM], 101097703 [CALM], 111556187 [CALM]).
  CALM2 group activates MYLK4/MYLK3/MYLK2.
  MYLK4/MYLK3/MYLK2 activates MYL9 by phosphorylation.
  NPPA activates NPR1.
  NPR1 activates 3',5'-Cyclic GMP.
  3',5'-Cyclic GMP activates PRKG1/PRKG2, CNGA1/CNGB1 and PDE2A.
  3',5'-Cyclic GMP inhibits PDE3A/PDE3B.
  PRKG1/PRKG2 activates SLC8A1/SLC8A3/SLC8A2, ATP1A4 group (ATP1A4, ATP1A3, ATP1A1, ATP1B2, ATP1B4, ATP1B1, ATP1B3, FXYD2, 101096785 [ATP1A]) and ATP2B4 group (ATP2B4, ATP2B1, ATP2B2, ATP2B3).
  PRKG1/PRKG2 indirectly activates PRKCE.
  PRKG1/PRKG2 activates KCNMA1 group (KCNMA1, KCNU1, KCNMB1, KCNMB2, KCNMB3, KCNMB4), RGS2, GTF2IRD1/GTF2I, IRAG1, PLN, ATF2 group (ATF2, ATF4, CREB3L3, CREB3L2, CREB3L4, CREB3, CREB3L1, CREB5, ATF6B), BAD, VASP, RAF1 and PPP1CC group by phosphorylation.
  PRKG1/PRKG2 inhibits TRPC6, CACNA1C group (CACNA1C, CACNA1D, CACNA1F, CACNA1S) and PLCB2 group by phosphorylation.
  RGS2 indirectly inhibits GNAQ/GNA11.
  KCNMA1 group inhibits CACNA1C group.
  IRAG1 inhibits ITPR1/ITPR2/ITPR3.
  PLN binds ATP2A1/ATP2A3/ATP2A2.
  PRKCE activates KCNJ8.
  RAF1 activates MAP2K1/MAP2K2 by phosphorylation.
  MAP2K1/MAP2K2 activates MAPK1/MAPK3 by phosphorylation.
  NPPB activates NPR1.
  NPPC activates NPR2.
  NPR2 activates 3',5'-Cyclic GMP.
  ADCY1 group (ADCY1, ADCY2, ADCY3, ADCY4, ADCY5, ADCY6, ADCY7, ADCY8, ADCY9) activates 3',5'-Cyclic AMP.
  Hydrogen peroxide indirectly activates PRKCE.
  PRKCE inhibits VDAC1 group (VDAC1, VDAC2, VDAC3, SLC25A31, SLC25A5, SLC25A4, SLC25A6, PPIF, 111558717 [SLC25A4S]).
  INS activates INSR.
  INSR activates IRS1 group (IRS1, IRS2, IRS3, IRS4).
  IRS1 group activates PIK3CG/PIK3R5/PIK3R6.
  PIK3CG/PIK3R5/PIK3R6 activates AKT1/AKT3/AKT2.
  AKT1/AKT3/AKT2 activates NOS3 by phosphorylation.
  NOS3 activates Nitric oxide.
  Nitric oxide activates GUCY1A2/GUCY1A1/GUCY1B1.
  GUCY1A2/GUCY1A1/GUCY1B1 activates 3',5'-Cyclic GMP.
  KNG1 activates 101082667 [BDKRB2].
  101082667 [BDKRB2] activates GNAI1/GNAI3/GNAI2.
  GNAI1/GNAI3/GNAI2 activates PIK3CG/PIK3R5/PIK3R6.
  Adenosine activates ADORA1/ADORA3.
  ADORA1/ADORA3 activates GNAI1/GNAI3/GNAI2.
  OPRD1 activates GNAI1/GNAI3/GNAI2.
  ADRB1/ADRB2/ADRB3 activates GNAI1/GNAI3/GNAI2.
  GNAI1/GNAI3/GNAI2 activates NOS3.

## Genes
  AGTR1 (101082936): type-1 angiotensin II receptor [K04166]
  EDNRA (101083419): endothelin-1 receptor [K04197]
  EDNRB (101086531): endothelin receptor type B [K04198]
  ADRA1A (101098375): alpha-1A adrenergic receptor isoform X2 [K04135]
  ADRA1B (101092238): alpha-1B adrenergic receptor [K04136]
  ADRA1D (101092019): alpha-1D adrenergic receptor [K04137]
  ADRA2A (664736): alpha-2A adrenergic receptor [K04138]
  111559103: LOW QUALITY PROTEIN: alpha-2A adrenergic receptor-like [K04138]
  ADRA2B (101090432): alpha-2B adrenergic receptor [K04139]
  ADRA2C (101087990): alpha-2C adrenergic receptor [K04140]
  GNAQ (101094708): guanine nucleotide-binding protein G(q) subunit alpha isoform X2 [K04634]
  GNA11 (101086541): guanine nucleotide-binding protein subunit alpha-11 [K04635]
  GNA12 (101093316): guanine nucleotide-binding protein subunit alpha-12 [K04346]
  GNA13 (101087625): guanine nucleotide-binding protein subunit alpha-13 [K04639]
  TRPC6 (101082685): short transient receptor potential channel 6 isoform X2 [K04969]
  PPP3CA (101097144): serine/threonine-protein phosphatase 2B catalytic subunit alpha isoform isoform X1 [K04348; EC 3.1.3.16]
  PPP3CB (101086926): serine/threonine-protein phosphatase 2B catalytic subunit beta isoform isoform X1 [K04348; EC 3.1.3.16]
  PPP3CC (101093097): serine/threonine-protein phosphatase 2B catalytic subunit gamma isoform isoform X2 [K04348; EC 3.1.3.16]
  PPP3R2 (101097765): calcineurin subunit B type 2 [K06268]
  PPP3R1 (101090344): calcineurin subunit B type 1 isoform X2 [K06268]
  MEF2A (101098464): myocyte-specific enhancer factor 2A isoform X1 [K09260]
  MEF2B (101090497): myocyte-specific enhancer factor 2B isoform X1 [K09261]
  MEF2C (101096136): myocyte-specific enhancer factor 2C isoform X1 [K04454]
  MEF2D (101084418): myocyte-specific enhancer factor 2D isoform X1 [K09262]
  NFATC1 (101101259): nuclear factor of activated T-cells, cytoplasmic 1 isoform X3 [K04446]
  NFATC2 (101080520): nuclear factor of activated T-cells, cytoplasmic 2 isoform X1 [K17332]
  NFATC3 (101083728): nuclear factor of activated T-cells, cytoplasmic 3 isoform X1 [K17333]
  NFATC4 (101098235): nuclear factor of activated T-cells, cytoplasmic 4 [K17334]
  SRF (101085210): serum response factor [K04378]
  GATA4 (101086140): transcription factor GATA-4 isoform X2 [K09183]
  MYH7 (101096736): myosin-7 [K17751]
  MYH6 (101095986): myosin-6 [K17751]
  NPPB (493764): natriuretic peptides B precursor [K12335]
  NPPA (101100575): natriuretic peptides A [K12334]
  NPR1 (101080682): LOW QUALITY PROTEIN: atrial natriuretic peptide receptor 1 [K12323; EC 4.6.1.2]
  NPPC (101097827): C-type natriuretic peptide [K12336]
  NPR2 (101094301): atrial natriuretic peptide receptor 2 isoform X2 [K12324; EC 4.6.1.2]
  PRKG1 (101097420): cGMP-dependent protein kinase 1 isoform X1 [K07376; EC 2.7.11.12]
  PRKG2 (101091618): cGMP-dependent protein kinase 2 isoform X1 [K19477; EC 2.7.11.12]
  CACNA1C (101082923): LOW QUALITY PROTEIN: voltage-dependent L-type calcium channel subunit alpha-1C [K04850]
  CACNA1D (101088394): voltage-dependent L-type calcium channel subunit alpha-1D isoform X12 [K04851]
  CACNA1F (101080870): voltage-dependent L-type calcium channel subunit alpha-1F isoform X1 [K04853]
  CACNA1S (654399): voltage-dependent L-type calcium channel subunit alpha-1S [K04857]
  KCNMA1 (101099080): calcium-activated potassium channel subunit alpha-1 isoform X31 [K04936]
  KCNU1 (101100716): potassium channel subfamily U member 1 isoform X1 [K05274]
  KCNMB1 (101096637): calcium-activated potassium channel subunit beta-1 isoform X1 [K04937]
  KCNMB2 (101097911): calcium-activated potassium channel subunit beta-2 [K04938]
  KCNMB3 (101097167): calcium-activated potassium channel subunit beta-3 [K04939]
  KCNMB4 (101101646): calcium-activated potassium channel subunit beta-4 [K04941]
  SLC8A1 (493807): sodium/calcium exchanger 1 precursor [K05849]
  SLC8A3 (101081054): sodium/calcium exchanger 3 isoform X1 [K05849]
  SLC8A2 (101097856): sodium/calcium exchanger 2 isoform X1 [K05849]
  ATP1A4 (101096375): sodium/potassium-transporting ATPase subunit alpha-4 isoform X1 [K01539; EC 7.2.2.13]
  ATP1A3 (101083636): sodium/potassium-transporting ATPase subunit alpha-3 isoform X1 [K01539; EC 7.2.2.13]
  ATP1A1 (101083695): sodium/potassium-transporting ATPase subunit alpha-1 [K01539; EC 7.2.2.13]
  101096785: sodium/potassium-transporting ATPase subunit alpha-2 [K01539; EC 7.2.2.13]
  ATP1B2 (101100258): sodium/potassium-transporting ATPase subunit beta-2 isoform X3 [K01540]
  ATP1B4 (101087210): LOW QUALITY PROTEIN: protein ATP1B4 [K01540]
  ATP1B1 (101081858): sodium/potassium-transporting ATPase subunit beta-1 [K01540]
  ATP1B3 (101097586): sodium/potassium-transporting ATPase subunit beta-3 [K01540]
  FXYD2 (101087093): sodium/potassium-transporting ATPase subunit gamma isoform X2 [K01538]
  ATP2B4 (101101538): plasma membrane calcium-transporting ATPase 4 isoform X1 [K05850; EC 7.2.2.10]
  ATP2B1 (101098392): plasma membrane calcium-transporting ATPase 1 isoform X2 [K05850; EC 7.2.2.10]
  ATP2B2 (101087822): plasma membrane calcium-transporting ATPase 2 isoform X1 [K05850; EC 7.2.2.10]
  ATP2B3 (101101451): plasma membrane calcium-transporting ATPase 3 isoform X1 [K05850; EC 7.2.2.10]
  RGS2 (101088456): regulator of G-protein signaling 2 [K18154]
  GTF2IRD1 (101094811): general transcription factor II-I repeat domain-containing protein 1 isoform X2 [K03121]
  GTF2I (101095393): general transcription factor II-I isoform X1 [K03121]
  PLCB2 (101090942): 1-phosphatidylinositol 4,5-bisphosphate phosphodiesterase beta-2 isoform X1 [K05858; EC 3.1.4.11]
  PLCB3 (101092961): 1-phosphatidylinositol 4,5-bisphosphate phosphodiesterase beta-3 isoform X1 [K05858; EC 3.1.4.11]
  PLCB1 (101092262): 1-phosphatidylinositol 4,5-bisphosphate phosphodiesterase beta-1 isoform X1 [K05858; EC 3.1.4.11]
  PLCB4 (101090005): 1-phosphatidylinositol 4,5-bisphosphate phosphodiesterase beta-4 isoform X1 [K05858; EC 3.1.4.11]
  ITPR1 (101100546): inositol 1,4,5-trisphosphate receptor type 1 isoform X3 [K04958]
  ITPR2 (101101230): inositol 1,4,5-trisphosphate receptor type 2 isoform X1 [K04959]
  ITPR3 (101087993): LOW QUALITY PROTEIN: inositol 1,4,5-trisphosphate receptor type 3 [K04960]
  IRAG1 (101088106): protein MRVI1 isoform X8 [K12337]
  PLN (101097897): cardiac phospholamban [K05852]
  ATP2A1 (101091492): sarcoplasmic/endoplasmic reticulum calcium ATPase 1 isoform X2 [K05853; EC 7.2.2.10]
  ATP2A3 (101101678): sarcoplasmic/endoplasmic reticulum calcium ATPase 3 isoform X1 [K05853; EC 7.2.2.10]
  ATP2A2 (493691): sarcoplasmic/endoplasmic reticulum calcium ATPase 2 [K05853; EC 7.2.2.10]
  RHOA (101084011): transforming protein RhoA [K04513]
  ROCK1 (101092552): rho-associated protein kinase 1 isoform X1 [K04514; EC 2.7.11.39]
  ROCK2 (101094501): rho-associated protein kinase 2 isoform X1 [K17388; EC 2.7.11.39]
  PPP1R12A (101089624): protein phosphatase 1 regulatory subunit 12A isoform X3 [K06270]
  PPP1CC (101100922): serine/threonine-protein phosphatase PP1-gamma catalytic subunit [K06269; EC 3.1.3.16]
  PPP1CB (101092932): serine/threonine-protein phosphatase PP1-beta catalytic subunit [K06269; EC 3.1.3.16]
  PPP1CA (109492306): serine/threonine-protein phosphatase PP1-alpha catalytic subunit [K06269; EC 3.1.3.16]
  CALM2 (101081534): calmodulin-2 [K02183]
  101099307: calmodulin-like protein 3 [K02183]
  102902667: calmodulin-like [K02183]
  CALM3 (101091063): calmodulin-3 isoform X1 [K02183]
  101097703: calmodulin-alpha-like [K02183]
  CALM1 (101094679): calmodulin-1 [K02183]
  111556187: calmodulin-like protein 4 [K02183]
  CALML6 (101086824): calmodulin-like protein 6 isoform X1 [K02183]
  CALML4 (101100214): calmodulin-like protein 4 isoform X1 [K02183]
  MYLK4 (101088408): myosin light chain kinase family member 4 isoform X1 [K00907; EC 2.7.11.18]
  MYLK3 (101091744): myosin light chain kinase 3 isoform X1 [K00907; EC 2.7.11.18]
  MYLK2 (101095813): myosin light chain kinase 2, skeletal/cardiac muscle [K00907; EC 2.7.11.18]
  MYL9 (101097882): myosin regulatory light polypeptide 9 isoform X1 [K12755]
  CNGA1 (101096230): cGMP-gated cation channel alpha-1 [K04948]
  CNGB1 (101092568): LOW QUALITY PROTEIN: cyclic nucleotide-gated cation channel beta-1 [K04952]
  ADCY1 (101101375): adenylate cyclase type 1 [K08041; EC 4.6.1.1]
  ADCY2 (101094327): adenylate cyclase type 2 isoform X1 [K08042; EC 4.6.1.1]
  ADCY3 (101088157): adenylate cyclase type 3 isoform X1 [K08043; EC 4.6.1.1]
  ADCY4 (101097735): adenylate cyclase type 4 [K08044; EC 4.6.1.1]
  ADCY5 (101100749): adenylate cyclase type 5 isoform X2 [K08045; EC 4.6.1.1]
  ADCY6 (101091211): adenylate cyclase type 6 isoform X2 [K08046; EC 4.6.1.1]
  ADCY7 (101094148): adenylate cyclase type 7 isoform X1 [K08047; EC 4.6.1.1]
  ADCY8 (101087555): adenylate cyclase type 8 isoform X1 [K08048; EC 4.6.1.1]
  ADCY9 (101095942): adenylate cyclase type 9 [K08049; EC 4.6.1.1]
  PDE2A (101083366): cGMP-dependent 3',5'-cyclic phosphodiesterase isoform X2 [K18283; EC 3.1.4.17]
  PDE3A (101088586): LOW QUALITY PROTEIN: cGMP-inhibited 3',5'-cyclic phosphodiesterase A [K19021; EC 3.1.4.17]
  PDE3B (101094877): cGMP-inhibited 3',5'-cyclic phosphodiesterase B isoform X1 [K13296; EC 3.1.4.17]
  PDE5A (100533976): cGMP-specific 3',5'-cyclic phosphodiesterase [K13762; EC 3.1.4.35]
  GUCY1A2 (101099494): guanylate cyclase soluble subunit alpha-2 [K12318; EC 4.6.1.2]
  GUCY1A1 (101098377): guanylate cyclase soluble subunit alpha-3 [K12318; EC 4.6.1.2]
  GUCY1B1 (101089435): LOW QUALITY PROTEIN: guanylate cyclase soluble subunit beta-1 [K12319; EC 4.6.1.2]
  KNG1 (101099143): kininogen-1 isoform X1 [K03898]
  101082667: B2 bradykinin receptor isoform X1 [K03916]
  OPRD1 (101088861): delta-type opioid receptor [K04213]
  ADORA1 (101100536): adenosine receptor A1 isoform X2 [K04265]
  ADORA3 (101094689): adenosine receptor A3 [K04268]
  GNAI1 (101092837): guanine nucleotide-binding protein G(i) subunit alpha-1 isoform X1 [K04630]
  GNAI3 (101100320): guanine nucleotide-binding protein G(k) subunit alpha [K04630]
  GNAI2 (101089679): guanine nucleotide-binding protein G(i) subunit alpha-2 [K04630]
  INS (493804): insulin precursor [K04526]
  INSR (100127108): insulin receptor isoform X1 [K04527; EC 2.7.10.1]
  IRS1 (101087257): insulin receptor substrate 1 [K16172]
  IRS2 (101095791): insulin receptor substrate 2 [K07187]
  IRS3 (101100432): insulin receptor substrate 1-like [K17445]
  IRS4 (101093251): insulin receptor substrate 4 [K17446]
  PIK3CG (101096215): phosphatidylinositol 4,5-bisphosphate 3-kinase catalytic subunit gamma isoform isoform X1 [K21289; EC 2.7.1.153]
  PIK3R5 (101082354): phosphoinositide 3-kinase regulatory subunit 5 isoform X1 [K21290]
  PIK3R6 (101082104): phosphoinositide 3-kinase regulatory subunit 6 isoform X1 [K21290]
  AKT1 (101087931): RAC-alpha serine/threonine-protein kinase [K04456; EC 2.7.11.1]
  AKT3 (101092818): RAC-gamma serine/threonine-protein kinase isoform X2 [K04456; EC 2.7.11.1]
  AKT2 (100499544): RAC-beta serine/threonine-protein kinase isoform X1 [K04456; EC 2.7.11.1]
  NOS3 (101096463): nitric oxide synthase, endothelial isoform X1 [K13242; EC 1.14.13.39]
  ADRB1 (493971): beta-1 adrenergic receptor [K04141]
  ADRB2 (493767): beta-2 adrenergic receptor [K04142]
  ADRB3 (493930): beta-3 adrenergic receptor [K04143]
  PRKCE (101100958): protein kinase C epsilon type isoform X1 [K18050; EC 2.7.11.13]
  KCNJ8 (101092773): ATP-sensitive inward rectifier potassium channel 8 [K05001]
  VDAC1 (101098515): voltage-dependent anion-selective channel protein 1 [K05862]
  VDAC2 (101092793): voltage-dependent anion-selective channel protein 2 [K15040]
  VDAC3 (101099117): voltage-dependent anion-selective channel protein 3 isoform X1 [K15041]
  SLC25A31 (101086294): ADP/ATP translocase 4 [K05863]
  SLC25A5 (101082635): ADP/ATP translocase 2 [K05863]
  111558717: ADP/ATP translocase 2 [K05863]
  SLC25A4 (101096309): ADP/ATP translocase 1 [K05863]
  SLC25A6 (101100868): ADP/ATP translocase 3 [K05863]
  PPIF (101099589): peptidyl-prolyl cis-trans isomerase F, mitochondrial isoform X5 [K09565; EC 5.2.1.8]
  ATF2 (101090884): LOW QUALITY PROTEIN: cyclic AMP-dependent transcription factor ATF-2 [K04450]
  ATF4 (101084297): cyclic AMP-dependent transcription factor ATF-4 [K04374]
  CREB3L3 (101089838): cyclic AMP-responsive element-binding protein 3-like protein 3 isoform X1 [K09048]
  CREB3L2 (101100293): cyclic AMP-responsive element-binding protein 3-like protein 2 isoform X1 [K09048]
  CREB3L4 (101100442): cyclic AMP-responsive element-binding protein 3-like protein 4 isoform X2 [K09048]
  CREB3 (101093555): cyclic AMP-responsive element-binding protein 3 [K09048]
  CREB3L1 (101087097): cyclic AMP-responsive element-binding protein 3-like protein 1 [K09048]
  CREB5 (101084784): cyclic AMP-responsive element-binding protein 5 isoform X7 [K09047]
  ATF6B (101094849): cyclic AMP-dependent transcription factor ATF-6 beta isoform X4 [K09049]
  BAD (768269): bcl2-associated agonist of cell death [K02158]
  VASP (101094805): vasodilator-stimulated phosphoprotein isoform X3 [K06274]
  RAF1 (101096047): RAF proto-oncogene serine/threonine-protein kinase isoform X2 [K04366; EC 2.7.11.1]
  MAP2K1 (101081387): dual specificity mitogen-activated protein kinase kinase 1 isoform X2 [K04368; EC 2.7.12.2]
  MAP2K2 (101100281): dual specificity mitogen-activated protein kinase kinase 2 isoform X1 [K04369; EC 2.7.12.2]
  MAPK1 (101087614): mitogen-activated protein kinase 1 [K04371; EC 2.7.11.24]
  MAPK3 (101087958): mitogen-activated protein kinase 3 [K04371; EC 2.7.11.24]
